Pathway: Biosynthesis of various other secondary metabolites - Nocardia gipuzkoensis
KEGG pathway ngp00997
Organism: Nocardia gipuzkoensis (Prokaryotes > Bacteria > Actinomycetota > Nocardia)
Projected from a reference pathway through KEGG orthologs, so not all of it need apply to this organism.
Only part of this genome's gene assignments is listed here.
Class: Metabolism > Biosynthesis of other secondary metabolites

Cyclooctatin biosynthesis, dimethylallyl-PP + isopentenyl-PP => cyclooctatin (module M00921, partly present)
Step 1: Isopentenyl diphosphate => Geranylgeranyl diphosphate. Dimethylallyl diphosphate + Isopentenyl diphosphate <=> Diphosphate + Geranyl diphosphate (R01658, EC 2.5.1.1). Catalysed by geranylgeranyl diphosphate synthase, type I: LTT66_02550, LTT66_28905. Then: Geranyl diphosphate + Isopentenyl diphosphate <=> Diphosphate + trans,trans-Farnesyl diphosphate (R02003, EC 2.5.1.10). Catalysed by geranylgeranyl diphosphate synthase, type I: LTT66_02550, LTT66_28905. Then: trans,trans-Farnesyl diphosphate + Isopentenyl diphosphate <=> Diphosphate + Geranylgeranyl diphosphate (R02061, EC 2.5.1.29). Catalysed by geranylgeranyl diphosphate synthase, type I: LTT66_02550, LTT66_28905.
Step 2: Geranylgeranyl diphosphate => Cyclooctat-9-en-7-ol. Reaction R10763.
Step 3: Cyclooctat-9-en-7-ol => Cyclooctat-9-ene-5,7-diol. Cyclooctat-9-en-7-ol + Reduced acceptor + Oxygen <=> Cyclooctat-9-ene-5,7-diol + Acceptor + H2O (R12177, EC 1.14.99.61). Catalysed by cyclooctat-9-en-7-ol 5-monooxygenase: LTT66_22745.
Step 4: Cyclooctat-9-ene-5,7-diol => Cyclooctatin. Reaction R12178.

Paerucumarin biosynthesis, tyrosine => paerucumarin (module M01068, partly present)
Step 1: L-Tyrosine => (2S)-3-(4-Hydroxyphenyl)-2-isocyanopropanoate. L-Tyrosine + D-Ribulose 5-phosphate <=> (2S)-3-(4-Hydroxyphenyl)-2-isocyanopropanoate + Hydroxyacetone + Formaldehyde + Orthophosphate + H2O (R12150, EC 4.1.99.24). Catalysed by L-tyrosine isonitrile synthase: LTT66_00585.
Step 2: (2S)-3-(4-Hydroxyphenyl)-2-isocyanopropanoate => (2E)-3-(4-Hydroxyphenyl)-2-isocyanoprop-2-enoate. (2S)-3-(4-Hydroxyphenyl)-2-isocyanopropanoate + 2-Oxoglutarate + Oxygen <=> (2E)-3-(4-Hydroxyphenyl)-2-isocyanoprop-2-enoate + Succinate + CO2 + H2O (R12081, EC 1.14.20.9). Catalysed by L-tyrosine isonitrile desaturase/decarboxylase: LTT66_00580.
Step 3: (2E)-3-(4-Hydroxyphenyl)-2-isocyanoprop-2-enoate => Paerucumarin. Reaction R12884.
